Proline degradation in SAR86 cluster bacterium

Genome GCA_023703515.1 (Gammaproteobacteria); 2 of 2 orthologous groups present.

- AdhE, Succinate-semialdehyde dehydrogenase (COG1012; EC 1.2.1.16): M9B40_00655 (URQ63307.1, 455 aa), M9B40_02340 (URQ63621.1, 435 aa), M9B40_04080 (URQ62909.1, 472 aa)
- PutA, Proline dehydrogenase (COG0506; EC 1.5.5.2): M9B40_03650 (URQ62830.1, 1029 aa)
